# Acarbose and validamycin biosynthesis - Tenacibaculum mesophilum
KEGG pathway tmp00525
Organism: Tenacibaculum mesophilum (Prokaryotes > Bacteria > Bacteroidota > Tenacibaculum)
Derived from the reference map by orthology, which does not show that the pathway is active here.
Only part of this genome's gene assignments is listed here.
Class: Metabolism > Biosynthesis of other secondary metabolites

## Reactions
* D-Glucose 1-phosphate => dTDP-glucose. dTTP + D-Glucose 1-phosphate <=> Diphosphate + dTDP-glucose (R02328, EC 2.7.7.24). Catalysed by glucose-1-phosphate thymidylyltransferase: rfbA (F9Y86_04635), F9Y86_07820.
* dTDP-glucose => dTDP-4-oxo-6-deoxy-D-glucose. dTDP-glucose <=> dTDP-4-oxo-6-deoxy-D-glucose + H2O (R06513, EC 4.2.1.46). Catalysed by dTDP-glucose 4,6-dehydratase: rfbB (F9Y86_04625).
